MapMan bin: Protein biosynthesis > ribosome biogenesis > large ribosomal subunit (LSU) > LSU proteome > component eL30
Species: Cucumis sativus
Database: MapMan bin assignment (MapMan store resource 536)
Identifier: 17.1.2.1.33
Parent bin: Protein biosynthesis > ribosome biogenesis > large ribosomal subunit (LSU) > LSU proteome

Genes assigned to this bin (2):
- csav3_1g042100
- csav3_5g023800
